ADP-L-glycero-beta-D-manno-heptose biosynthesis in Marinomonas arctica

Class: Nucleotide-sugar biosynthesis. Proteins placed by automatic annotation (unreviewed entries).

Sub-pathway: ADP-L-glycero-beta-D-manno-heptose from D-glycero-beta-D-manno-heptose 7-phosphate
Step 1 of 4: D-glycero-beta-D-manno-heptose-7-phosphate kinase (EC 2.7.1.167); D-glycero-beta-D-manno-heptose 1-phosphate adenylyltransferase (EC 2.7.7.70). Genes: hldE (IBG28_15185, A0A7H1JCE9)
  D-glycero-beta-D-manno-heptose 7-phosphate + ATP = D-glycero-beta-D-manno-heptose 1,7-bisphosphate + ADP + H(+) [RHEA:27473]
  D-glycero-beta-D-manno-heptose 1-phosphate + ATP + H(+) = ADP-D-glycero-beta-D-manno-heptose + diphosphate [RHEA:27465]
Step 4 of 4: ADP-glyceromanno-heptose 6-epimerase (EC 5.1.3.20). Genes: rfaD (IBG28_15195, A0A7H1J3F9)
  ADP-D-glycero-beta-D-manno-heptose = ADP-L-glycero-beta-D-manno-heptose [RHEA:17577]
